Phosphatidylethanolamine biosynthesis in Phytophthora kernoviae

Class: Phospholipid metabolism. Proteins placed by automatic annotation (unreviewed entries).

Sub-pathway: phosphatidylethanolamine from CDP-diacylglycerol
Step 2 of 2: phosphatidylserine decarboxylase (EC 4.1.1.65). Genes: BBO99_00006614 (A0A3R7GWP0)
  a 1,2-diacyl-sn-glycero-3-phospho-L-serine + H(+) = a 1,2-diacyl-sn-glycero-3-phosphoethanolamine + CO2 [RHEA:20828]

Not placed at a step:
Other members. Genes: BBO99_00004701 (A0A3R7KUG9)
